Reactions with no subsystem in Saccharomyces eubayanus (part 16 of 18)
Subsystem of ecModel_batch (Yeast-Species-GEMs, ec_Saccharomyces_eubayanus_GEM), a genome-scale metabolic model of Saccharomyces eubayanus. It holds 3295 reactions and 574 genes.

2794. 1-phosphatidyl-1D-myo-inositol 4-phosphate (1-16:0, 2-18:1) transport, cell envelope-cytoplasm (r_3628)
   1-phosphatidyl-1D-myo-inositol 4-phosphate (1-16:0, 2-18:1) [cell envelope] => 1-phosphatidyl-1D-myo-inositol 4-phosphate (1-16:0, 2-18:1) [cytoplasm]

2795. 1-phosphatidyl-1D-myo-inositol 4-phosphate (1-16:0, 2-18:1) transport, cell envelope-cytoplasm (reversible) (r_3628_REV)
   1-phosphatidyl-1D-myo-inositol 4-phosphate (1-16:0, 2-18:1) [cytoplasm] => 1-phosphatidyl-1D-myo-inositol 4-phosphate (1-16:0, 2-18:1) [cell envelope]

2796. 1-phosphatidyl-1D-myo-inositol 4-phosphate (1-16:0, 2-18:1) transport, cell envelope-ER membrane (r_3915)
   1-phosphatidyl-1D-myo-inositol 4-phosphate (1-16:0, 2-18:1) [cell envelope] => 1-phosphatidyl-1D-myo-inositol 4-phosphate (1-16:0, 2-18:1) [endoplasmic reticulum membrane]

2797. 1-phosphatidyl-1D-myo-inositol 4-phosphate (1-16:0, 2-18:1) transport, cell envelope-ER membrane (reversible) (r_3915_REV)
   1-phosphatidyl-1D-myo-inositol 4-phosphate (1-16:0, 2-18:1) [endoplasmic reticulum membrane] => 1-phosphatidyl-1D-myo-inositol 4-phosphate (1-16:0, 2-18:1) [cell envelope]

2798. 1-phosphatidyl-1D-myo-inositol 4-phosphate (1-16:1, 2-18:1) transport, cell envelope-cytoplasm (r_3629)
   1-phosphatidyl-1D-myo-inositol 4-phosphate (1-16:1, 2-18:1) [cell envelope] => 1-phosphatidyl-1D-myo-inositol 4-phosphate (1-16:1, 2-18:1) [cytoplasm]

2799. 1-phosphatidyl-1D-myo-inositol 4-phosphate (1-16:1, 2-18:1) transport, cell envelope-cytoplasm (reversible) (r_3629_REV)
   1-phosphatidyl-1D-myo-inositol 4-phosphate (1-16:1, 2-18:1) [cytoplasm] => 1-phosphatidyl-1D-myo-inositol 4-phosphate (1-16:1, 2-18:1) [cell envelope]

2800. 1-phosphatidyl-1D-myo-inositol 4-phosphate (1-16:1, 2-18:1) transport, cell envelope-ER membrane (r_3916)
   1-phosphatidyl-1D-myo-inositol 4-phosphate (1-16:1, 2-18:1) [cell envelope] => 1-phosphatidyl-1D-myo-inositol 4-phosphate (1-16:1, 2-18:1) [endoplasmic reticulum membrane]

2801. 1-phosphatidyl-1D-myo-inositol 4-phosphate (1-16:1, 2-18:1) transport, cell envelope-ER membrane (reversible) (r_3916_REV)
   1-phosphatidyl-1D-myo-inositol 4-phosphate (1-16:1, 2-18:1) [endoplasmic reticulum membrane] => 1-phosphatidyl-1D-myo-inositol 4-phosphate (1-16:1, 2-18:1) [cell envelope]

2802. 1-phosphatidyl-1D-myo-inositol 4-phosphate (1-18:0, 2-18:1) transport, cell envelope-cytoplasm (r_3630)
   1-phosphatidyl-1D-myo-inositol 4-phosphate (1-18:0, 2-18:1) [cell envelope] => 1-phosphatidyl-1D-myo-inositol 4-phosphate (1-18:0, 2-18:1) [cytoplasm]

2803. 1-phosphatidyl-1D-myo-inositol 4-phosphate (1-18:0, 2-18:1) transport, cell envelope-cytoplasm (reversible) (r_3630_REV)
   1-phosphatidyl-1D-myo-inositol 4-phosphate (1-18:0, 2-18:1) [cytoplasm] => 1-phosphatidyl-1D-myo-inositol 4-phosphate (1-18:0, 2-18:1) [cell envelope]

2804. 1-phosphatidyl-1D-myo-inositol 4-phosphate (1-18:0, 2-18:1) transport, cell envelope-ER membrane (r_3917)
   1-phosphatidyl-1D-myo-inositol 4-phosphate (1-18:0, 2-18:1) [cell envelope] => 1-phosphatidyl-1D-myo-inositol 4-phosphate (1-18:0, 2-18:1) [endoplasmic reticulum membrane]

2805. 1-phosphatidyl-1D-myo-inositol 4-phosphate (1-18:0, 2-18:1) transport, cell envelope-ER membrane (reversible) (r_3917_REV)
   1-phosphatidyl-1D-myo-inositol 4-phosphate (1-18:0, 2-18:1) [endoplasmic reticulum membrane] => 1-phosphatidyl-1D-myo-inositol 4-phosphate (1-18:0, 2-18:1) [cell envelope]

2806. 1-phosphatidyl-1D-myo-inositol 4-phosphate (1-18:1, 2-18:1) transport, cell envelope-cytoplasm (r_3631)
   1-phosphatidyl-1D-myo-inositol 4-phosphate (1-18:1, 2-18:1) [cell envelope] => 1-phosphatidyl-1D-myo-inositol 4-phosphate (1-18:1, 2-18:1) [cytoplasm]

2807. 1-phosphatidyl-1D-myo-inositol 4-phosphate (1-18:1, 2-18:1) transport, cell envelope-cytoplasm (reversible) (r_3631_REV)
   1-phosphatidyl-1D-myo-inositol 4-phosphate (1-18:1, 2-18:1) [cytoplasm] => 1-phosphatidyl-1D-myo-inositol 4-phosphate (1-18:1, 2-18:1) [cell envelope]

2808. 1-phosphatidyl-1D-myo-inositol 4-phosphate (1-18:1, 2-18:1) transport, cell envelope-ER membrane (r_3918)
   1-phosphatidyl-1D-myo-inositol 4-phosphate (1-18:1, 2-18:1) [cell envelope] => 1-phosphatidyl-1D-myo-inositol 4-phosphate (1-18:1, 2-18:1) [endoplasmic reticulum membrane]

2809. 1-phosphatidyl-1D-myo-inositol 4-phosphate (1-18:1, 2-18:1) transport, cell envelope-ER membrane (reversible) (r_3918_REV)
   1-phosphatidyl-1D-myo-inositol 4-phosphate (1-18:1, 2-18:1) [endoplasmic reticulum membrane] => 1-phosphatidyl-1D-myo-inositol 4-phosphate (1-18:1, 2-18:1) [cell envelope]

2810. 1-phosphatidyl-1D-myo-inositol 3,5-bisphosphate (1-16:0, 2-16:1) transport, vacuolar membrane-cytoplasm (r_3654)
   1-phosphatidyl-1D-myo-inositol 3,5-bisphosphate (1-16:0, 2-16:1) [vacuolar membrane] => 1-phosphatidyl-1D-myo-inositol 3,5-bisphosphate (1-16:0, 2-16:1) [cytoplasm]

2811. 1-phosphatidyl-1D-myo-inositol 3,5-bisphosphate (1-16:0, 2-16:1) transport, vacuolar membrane-cytoplasm (reversible) (r_3654_REV)
   1-phosphatidyl-1D-myo-inositol 3,5-bisphosphate (1-16:0, 2-16:1) [cytoplasm] => 1-phosphatidyl-1D-myo-inositol 3,5-bisphosphate (1-16:0, 2-16:1) [vacuolar membrane]

2812. 1-phosphatidyl-1D-myo-inositol 3,5-bisphosphate (1-16:0, 2-16:1) transport, vacuolar membrane-cell envelope (r_3949)
   1-phosphatidyl-1D-myo-inositol 3,5-bisphosphate (1-16:0, 2-16:1) [vacuolar membrane] => 1-phosphatidyl-1D-myo-inositol 3,5-bisphosphate (1-16:0, 2-16:1) [cell envelope]

2813. 1-phosphatidyl-1D-myo-inositol 3,5-bisphosphate (1-16:0, 2-16:1) transport, vacuolar membrane-cell envelope (reversible) (r_3949_REV)
   1-phosphatidyl-1D-myo-inositol 3,5-bisphosphate (1-16:0, 2-16:1) [cell envelope] => 1-phosphatidyl-1D-myo-inositol 3,5-bisphosphate (1-16:0, 2-16:1) [vacuolar membrane]

2814. 1-phosphatidyl-1D-myo-inositol 3,5-bisphosphate (1-16:1, 2-16:1) transport, vacuolar membrane-cytoplasm (r_3655)
   1-phosphatidyl-1D-myo-inositol 3,5-bisphosphate (1-16:1, 2-16:1) [vacuolar membrane] => 1-phosphatidyl-1D-myo-inositol 3,5-bisphosphate (1-16:1, 2-16:1) [cytoplasm]

2815. 1-phosphatidyl-1D-myo-inositol 3,5-bisphosphate (1-16:1, 2-16:1) transport, vacuolar membrane-cytoplasm (reversible) (r_3655_REV)
   1-phosphatidyl-1D-myo-inositol 3,5-bisphosphate (1-16:1, 2-16:1) [cytoplasm] => 1-phosphatidyl-1D-myo-inositol 3,5-bisphosphate (1-16:1, 2-16:1) [vacuolar membrane]

2816. 1-phosphatidyl-1D-myo-inositol 3,5-bisphosphate (1-16:1, 2-16:1) transport, vacuolar membrane-cell envelope (r_3950)
   1-phosphatidyl-1D-myo-inositol 3,5-bisphosphate (1-16:1, 2-16:1) [vacuolar membrane] => 1-phosphatidyl-1D-myo-inositol 3,5-bisphosphate (1-16:1, 2-16:1) [cell envelope]

2817. 1-phosphatidyl-1D-myo-inositol 3,5-bisphosphate (1-16:1, 2-16:1) transport, vacuolar membrane-cell envelope (reversible) (r_3950_REV)
   1-phosphatidyl-1D-myo-inositol 3,5-bisphosphate (1-16:1, 2-16:1) [cell envelope] => 1-phosphatidyl-1D-myo-inositol 3,5-bisphosphate (1-16:1, 2-16:1) [vacuolar membrane]

2818. 1-phosphatidyl-1D-myo-inositol 3,5-bisphosphate (1-18:0, 2-16:1) transport, vacuolar membrane-cytoplasm (r_3656)
   1-phosphatidyl-1D-myo-inositol 3,5-bisphosphate (1-18:0, 2-16:1) [vacuolar membrane] => 1-phosphatidyl-1D-myo-inositol 3,5-bisphosphate (1-18:0, 2-16:1) [cytoplasm]

2819. 1-phosphatidyl-1D-myo-inositol 3,5-bisphosphate (1-18:0, 2-16:1) transport, vacuolar membrane-cytoplasm (reversible) (r_3656_REV)
   1-phosphatidyl-1D-myo-inositol 3,5-bisphosphate (1-18:0, 2-16:1) [cytoplasm] => 1-phosphatidyl-1D-myo-inositol 3,5-bisphosphate (1-18:0, 2-16:1) [vacuolar membrane]

2820. 1-phosphatidyl-1D-myo-inositol 3,5-bisphosphate (1-18:0, 2-16:1) transport, vacuolar membrane-cell envelope (r_3951)
   1-phosphatidyl-1D-myo-inositol 3,5-bisphosphate (1-18:0, 2-16:1) [vacuolar membrane] => 1-phosphatidyl-1D-myo-inositol 3,5-bisphosphate (1-18:0, 2-16:1) [cell envelope]

2821. 1-phosphatidyl-1D-myo-inositol 3,5-bisphosphate (1-18:0, 2-16:1) transport, vacuolar membrane-cell envelope (reversible) (r_3951_REV)
   1-phosphatidyl-1D-myo-inositol 3,5-bisphosphate (1-18:0, 2-16:1) [cell envelope] => 1-phosphatidyl-1D-myo-inositol 3,5-bisphosphate (1-18:0, 2-16:1) [vacuolar membrane]

2822. 1-phosphatidyl-1D-myo-inositol 3,5-bisphosphate (1-18:1, 2-16:1) transport, vacuolar membrane-cytoplasm (r_3657)
   1-phosphatidyl-1D-myo-inositol 3,5-bisphosphate (1-18:1, 2-16:1) [vacuolar membrane] => 1-phosphatidyl-1D-myo-inositol 3,5-bisphosphate (1-18:1, 2-16:1) [cytoplasm]

2823. 1-phosphatidyl-1D-myo-inositol 3,5-bisphosphate (1-18:1, 2-16:1) transport, vacuolar membrane-cytoplasm (reversible) (r_3657_REV)
   1-phosphatidyl-1D-myo-inositol 3,5-bisphosphate (1-18:1, 2-16:1) [cytoplasm] => 1-phosphatidyl-1D-myo-inositol 3,5-bisphosphate (1-18:1, 2-16:1) [vacuolar membrane]

2824. 1-phosphatidyl-1D-myo-inositol 3,5-bisphosphate (1-18:1, 2-16:1) transport, vacuolar membrane-cell envelope (r_3952)
   1-phosphatidyl-1D-myo-inositol 3,5-bisphosphate (1-18:1, 2-16:1) [vacuolar membrane] => 1-phosphatidyl-1D-myo-inositol 3,5-bisphosphate (1-18:1, 2-16:1) [cell envelope]

2825. 1-phosphatidyl-1D-myo-inositol 3,5-bisphosphate (1-18:1, 2-16:1) transport, vacuolar membrane-cell envelope (reversible) (r_3952_REV)
   1-phosphatidyl-1D-myo-inositol 3,5-bisphosphate (1-18:1, 2-16:1) [cell envelope] => 1-phosphatidyl-1D-myo-inositol 3,5-bisphosphate (1-18:1, 2-16:1) [vacuolar membrane]

2826. 1-phosphatidyl-1D-myo-inositol 3,5-bisphosphate (1-16:0, 2-18:1) transport, vacuolar membrane-cytoplasm (r_3658)
   1-phosphatidyl-1D-myo-inositol 3,5-bisphosphate (1-16:0, 2-18:1) [vacuolar membrane] => 1-phosphatidyl-1D-myo-inositol 3,5-bisphosphate (1-16:0, 2-18:1) [cytoplasm]

2827. 1-phosphatidyl-1D-myo-inositol 3,5-bisphosphate (1-16:0, 2-18:1) transport, vacuolar membrane-cytoplasm (reversible) (r_3658_REV)
   1-phosphatidyl-1D-myo-inositol 3,5-bisphosphate (1-16:0, 2-18:1) [cytoplasm] => 1-phosphatidyl-1D-myo-inositol 3,5-bisphosphate (1-16:0, 2-18:1) [vacuolar membrane]

2828. 1-phosphatidyl-1D-myo-inositol 3,5-bisphosphate (1-16:0, 2-18:1) transport, vacuolar membrane-cell envelope (r_3953)
   1-phosphatidyl-1D-myo-inositol 3,5-bisphosphate (1-16:0, 2-18:1) [vacuolar membrane] => 1-phosphatidyl-1D-myo-inositol 3,5-bisphosphate (1-16:0, 2-18:1) [cell envelope]

2829. 1-phosphatidyl-1D-myo-inositol 3,5-bisphosphate (1-16:0, 2-18:1) transport, vacuolar membrane-cell envelope (reversible) (r_3953_REV)
   1-phosphatidyl-1D-myo-inositol 3,5-bisphosphate (1-16:0, 2-18:1) [cell envelope] => 1-phosphatidyl-1D-myo-inositol 3,5-bisphosphate (1-16:0, 2-18:1) [vacuolar membrane]

2830. 1-phosphatidyl-1D-myo-inositol 3,5-bisphosphate (1-16:1, 2-18:1) transport, vacuolar membrane-cytoplasm (r_3659)
   1-phosphatidyl-1D-myo-inositol 3,5-bisphosphate (1-16:1, 2-18:1) [vacuolar membrane] => 1-phosphatidyl-1D-myo-inositol 3,5-bisphosphate (1-16:1, 2-18:1) [cytoplasm]

2831. 1-phosphatidyl-1D-myo-inositol 3,5-bisphosphate (1-16:1, 2-18:1) transport, vacuolar membrane-cytoplasm (reversible) (r_3659_REV)
   1-phosphatidyl-1D-myo-inositol 3,5-bisphosphate (1-16:1, 2-18:1) [cytoplasm] => 1-phosphatidyl-1D-myo-inositol 3,5-bisphosphate (1-16:1, 2-18:1) [vacuolar membrane]

2832. 1-phosphatidyl-1D-myo-inositol 3,5-bisphosphate (1-16:1, 2-18:1) transport, vacuolar membrane-cell envelope (r_3954)
   1-phosphatidyl-1D-myo-inositol 3,5-bisphosphate (1-16:1, 2-18:1) [vacuolar membrane] => 1-phosphatidyl-1D-myo-inositol 3,5-bisphosphate (1-16:1, 2-18:1) [cell envelope]

2833. 1-phosphatidyl-1D-myo-inositol 3,5-bisphosphate (1-16:1, 2-18:1) transport, vacuolar membrane-cell envelope (reversible) (r_3954_REV)
   1-phosphatidyl-1D-myo-inositol 3,5-bisphosphate (1-16:1, 2-18:1) [cell envelope] => 1-phosphatidyl-1D-myo-inositol 3,5-bisphosphate (1-16:1, 2-18:1) [vacuolar membrane]

2834. 1-phosphatidyl-1D-myo-inositol 3,5-bisphosphate (1-18:0, 2-18:1) transport, vacuolar membrane-cytoplasm (r_3660)
   1-phosphatidyl-1D-myo-inositol 3,5-bisphosphate (1-18:0, 2-18:1) [vacuolar membrane] => 1-phosphatidyl-1D-myo-inositol 3,5-bisphosphate (1-18:0, 2-18:1) [cytoplasm]

2835. 1-phosphatidyl-1D-myo-inositol 3,5-bisphosphate (1-18:0, 2-18:1) transport, vacuolar membrane-cytoplasm (reversible) (r_3660_REV)
   1-phosphatidyl-1D-myo-inositol 3,5-bisphosphate (1-18:0, 2-18:1) [cytoplasm] => 1-phosphatidyl-1D-myo-inositol 3,5-bisphosphate (1-18:0, 2-18:1) [vacuolar membrane]

2836. 1-phosphatidyl-1D-myo-inositol 3,5-bisphosphate (1-18:0, 2-18:1) transport, vacuolar membrane-cell envelope (r_3955)
   1-phosphatidyl-1D-myo-inositol 3,5-bisphosphate (1-18:0, 2-18:1) [vacuolar membrane] => 1-phosphatidyl-1D-myo-inositol 3,5-bisphosphate (1-18:0, 2-18:1) [cell envelope]

2837. 1-phosphatidyl-1D-myo-inositol 3,5-bisphosphate (1-18:0, 2-18:1) transport, vacuolar membrane-cell envelope (reversible) (r_3955_REV)
   1-phosphatidyl-1D-myo-inositol 3,5-bisphosphate (1-18:0, 2-18:1) [cell envelope] => 1-phosphatidyl-1D-myo-inositol 3,5-bisphosphate (1-18:0, 2-18:1) [vacuolar membrane]

2838. 1-phosphatidyl-1D-myo-inositol 3,5-bisphosphate (1-18:1, 2-18:1) transport, vacuolar membrane-cytoplasm (r_3661)
   1-phosphatidyl-1D-myo-inositol 3,5-bisphosphate (1-18:1, 2-18:1) [vacuolar membrane] => 1-phosphatidyl-1D-myo-inositol 3,5-bisphosphate (1-18:1, 2-18:1) [cytoplasm]

2839. 1-phosphatidyl-1D-myo-inositol 3,5-bisphosphate (1-18:1, 2-18:1) transport, vacuolar membrane-cytoplasm (reversible) (r_3661_REV)
   1-phosphatidyl-1D-myo-inositol 3,5-bisphosphate (1-18:1, 2-18:1) [cytoplasm] => 1-phosphatidyl-1D-myo-inositol 3,5-bisphosphate (1-18:1, 2-18:1) [vacuolar membrane]

2840. 1-phosphatidyl-1D-myo-inositol 3,5-bisphosphate (1-18:1, 2-18:1) transport, vacuolar membrane-cell envelope (r_3956)
   1-phosphatidyl-1D-myo-inositol 3,5-bisphosphate (1-18:1, 2-18:1) [vacuolar membrane] => 1-phosphatidyl-1D-myo-inositol 3,5-bisphosphate (1-18:1, 2-18:1) [cell envelope]

2841. 1-phosphatidyl-1D-myo-inositol 3,5-bisphosphate (1-18:1, 2-18:1) transport, vacuolar membrane-cell envelope (reversible) (r_3956_REV)
   1-phosphatidyl-1D-myo-inositol 3,5-bisphosphate (1-18:1, 2-18:1) [cell envelope] => 1-phosphatidyl-1D-myo-inositol 3,5-bisphosphate (1-18:1, 2-18:1) [vacuolar membrane]

2842. TAG (1-16:0, 2-16:1, 3-16:0) transport, ER membrane-lipid particle (r_3685)
   triglyceride (1-16:0, 2-16:1, 3-16:0) [endoplasmic reticulum membrane] => triglyceride (1-16:0, 2-16:1, 3-16:0) [lipid particle]

2843. TAG (1-16:0, 2-16:1, 3-16:0) transport, ER membrane-lipid particle (reversible) (r_3685_REV)
   triglyceride (1-16:0, 2-16:1, 3-16:0) [lipid particle] => triglyceride (1-16:0, 2-16:1, 3-16:0) [endoplasmic reticulum membrane]

2844. TAG (1-16:0, 2-16:1, 3-16:1) transport, ER membrane-lipid particle (r_3686)
   triglyceride (1-16:0, 2-16:1, 3-16:1) [endoplasmic reticulum membrane] => triglyceride (1-16:0, 2-16:1, 3-16:1) [lipid particle]

2845. TAG (1-16:0, 2-16:1, 3-16:1) transport, ER membrane-lipid particle (reversible) (r_3686_REV)
   triglyceride (1-16:0, 2-16:1, 3-16:1) [lipid particle] => triglyceride (1-16:0, 2-16:1, 3-16:1) [endoplasmic reticulum membrane]

2846. TAG (1-16:0, 2-16:1, 3-18:0) transport, ER membrane-lipid particle (r_3687)
   triglyceride (1-16:0, 2-16:1, 3-18:0) [endoplasmic reticulum membrane] => triglyceride (1-16:0, 2-16:1, 3-18:0) [lipid particle]

2847. TAG (1-16:0, 2-16:1, 3-18:0) transport, ER membrane-lipid particle (reversible) (r_3687_REV)
   triglyceride (1-16:0, 2-16:1, 3-18:0) [lipid particle] => triglyceride (1-16:0, 2-16:1, 3-18:0) [endoplasmic reticulum membrane]

2848. TAG (1-16:0, 2-16:1, 3-18:1) transport, ER membrane-lipid particle (r_3688)
   triglyceride (1-16:0, 2-16:1, 3-18:1) [endoplasmic reticulum membrane] => triglyceride (1-16:0, 2-16:1, 3-18:1) [lipid particle]

2849. TAG (1-16:0, 2-16:1, 3-18:1) transport, ER membrane-lipid particle (reversible) (r_3688_REV)
   triglyceride (1-16:0, 2-16:1, 3-18:1) [lipid particle] => triglyceride (1-16:0, 2-16:1, 3-18:1) [endoplasmic reticulum membrane]

2850. TAG (1-16:1, 2-16:1, 3-16:0) transport, ER membrane-lipid particle (r_3689)
   triglyceride (1-16:1, 2-16:1, 3-16:0) [endoplasmic reticulum membrane] => triglyceride (1-16:1, 2-16:1, 3-16:0) [lipid particle]

2851. TAG (1-16:1, 2-16:1, 3-16:0) transport, ER membrane-lipid particle (reversible) (r_3689_REV)
   triglyceride (1-16:1, 2-16:1, 3-16:0) [lipid particle] => triglyceride (1-16:1, 2-16:1, 3-16:0) [endoplasmic reticulum membrane]

2852. TAG (1-16:1, 2-16:1, 3-16:1) transport, ER membrane-lipid particle (r_3690)
   triglyceride (1-16:1, 2-16:1, 3-16:1) [endoplasmic reticulum membrane] => triglyceride (1-16:1, 2-16:1, 3-16:1) [lipid particle]

2853. TAG (1-16:1, 2-16:1, 3-16:1) transport, ER membrane-lipid particle (reversible) (r_3690_REV)
   triglyceride (1-16:1, 2-16:1, 3-16:1) [lipid particle] => triglyceride (1-16:1, 2-16:1, 3-16:1) [endoplasmic reticulum membrane]

2854. TAG (1-16:1, 2-16:1, 3-18:0) transport, ER membrane-lipid particle (r_3691)
   triglyceride (1-16:1, 2-16:1, 3-18:0) [endoplasmic reticulum membrane] => triglyceride (1-16:1, 2-16:1, 3-18:0) [lipid particle]

2855. TAG (1-16:1, 2-16:1, 3-18:0) transport, ER membrane-lipid particle (reversible) (r_3691_REV)
   triglyceride (1-16:1, 2-16:1, 3-18:0) [lipid particle] => triglyceride (1-16:1, 2-16:1, 3-18:0) [endoplasmic reticulum membrane]

2856. TAG (1-16:1, 2-16:1, 3-18:1) transport, ER membrane-lipid particle (r_3692)
   triglyceride (1-16:1, 2-16:1, 3-18:1) [endoplasmic reticulum membrane] => triglyceride (1-16:1, 2-16:1, 3-18:1) [lipid particle]

2857. TAG (1-16:1, 2-16:1, 3-18:1) transport, ER membrane-lipid particle (reversible) (r_3692_REV)
   triglyceride (1-16:1, 2-16:1, 3-18:1) [lipid particle] => triglyceride (1-16:1, 2-16:1, 3-18:1) [endoplasmic reticulum membrane]

2858. TAG (1-18:0, 2-16:1, 3-16:0) transport, ER membrane-lipid particle (r_3693)
   triglyceride (1-18:0, 2-16:1, 3-16:0) [endoplasmic reticulum membrane] => triglyceride (1-18:0, 2-16:1, 3-16:0) [lipid particle]

2859. TAG (1-18:0, 2-16:1, 3-16:0) transport, ER membrane-lipid particle (reversible) (r_3693_REV)
   triglyceride (1-18:0, 2-16:1, 3-16:0) [lipid particle] => triglyceride (1-18:0, 2-16:1, 3-16:0) [endoplasmic reticulum membrane]

2860. TAG (1-18:0, 2-16:1, 3-16:1) transport, ER membrane-lipid particle (r_3694)
   triglyceride (1-18:0, 2-16:1, 3-16:1) [endoplasmic reticulum membrane] => triglyceride (1-18:0, 2-16:1, 3-16:1) [lipid particle]

2861. TAG (1-18:0, 2-16:1, 3-16:1) transport, ER membrane-lipid particle (reversible) (r_3694_REV)
   triglyceride (1-18:0, 2-16:1, 3-16:1) [lipid particle] => triglyceride (1-18:0, 2-16:1, 3-16:1) [endoplasmic reticulum membrane]

2862. TAG (1-18:0, 2-16:1, 3-18:0) transport, ER membrane-lipid particle (r_3695)
   triglyceride (1-18:0, 2-16:1, 3-18:0) [endoplasmic reticulum membrane] => triglyceride (1-18:0, 2-16:1, 3-18:0) [lipid particle]

2863. TAG (1-18:0, 2-16:1, 3-18:0) transport, ER membrane-lipid particle (reversible) (r_3695_REV)
   triglyceride (1-18:0, 2-16:1, 3-18:0) [lipid particle] => triglyceride (1-18:0, 2-16:1, 3-18:0) [endoplasmic reticulum membrane]

2864. TAG (1-18:0, 2-16:1, 3-18:1) transport, ER membrane-lipid particle (r_3696)
   triglyceride (1-18:0, 2-16:1, 3-18:1) [endoplasmic reticulum membrane] => triglyceride (1-18:0, 2-16:1, 3-18:1) [lipid particle]

2865. TAG (1-18:0, 2-16:1, 3-18:1) transport, ER membrane-lipid particle (reversible) (r_3696_REV)
   triglyceride (1-18:0, 2-16:1, 3-18:1) [lipid particle] => triglyceride (1-18:0, 2-16:1, 3-18:1) [endoplasmic reticulum membrane]

2866. TAG (1-18:1, 2-16:1, 3-16:0) transport, ER membrane-lipid particle (r_3697)
   triglyceride (1-18:1, 2-16:1, 3-16:0) [endoplasmic reticulum membrane] => triglyceride (1-18:1, 2-16:1, 3-16:0) [lipid particle]

2867. TAG (1-18:1, 2-16:1, 3-16:0) transport, ER membrane-lipid particle (reversible) (r_3697_REV)
   triglyceride (1-18:1, 2-16:1, 3-16:0) [lipid particle] => triglyceride (1-18:1, 2-16:1, 3-16:0) [endoplasmic reticulum membrane]

2868. TAG (1-18:1, 2-16:1, 3-16:1) transport, ER membrane-lipid particle (r_3698)
   triglyceride (1-18:1, 2-16:1, 3-16:1) [endoplasmic reticulum membrane] => triglyceride (1-18:1, 2-16:1, 3-16:1) [lipid particle]

2869. TAG (1-18:1, 2-16:1, 3-16:1) transport, ER membrane-lipid particle (reversible) (r_3698_REV)
   triglyceride (1-18:1, 2-16:1, 3-16:1) [lipid particle] => triglyceride (1-18:1, 2-16:1, 3-16:1) [endoplasmic reticulum membrane]

2870. TAG (1-18:1, 2-16:1, 3-18:0) transport, ER membrane-lipid particle (r_3699)
   triglyceride (1-18:1, 2-16:1, 3-18:0) [endoplasmic reticulum membrane] => triglyceride (1-18:1, 2-16:1, 3-18:0) [lipid particle]

2871. TAG (1-18:1, 2-16:1, 3-18:0) transport, ER membrane-lipid particle (reversible) (r_3699_REV)
   triglyceride (1-18:1, 2-16:1, 3-18:0) [lipid particle] => triglyceride (1-18:1, 2-16:1, 3-18:0) [endoplasmic reticulum membrane]

2872. TAG (1-18:1, 2-16:1, 3-18:1) transport, ER membrane-lipid particle (r_3700)
   triglyceride (1-18:1, 2-16:1, 3-18:1) [endoplasmic reticulum membrane] => triglyceride (1-18:1, 2-16:1, 3-18:1) [lipid particle]

2873. TAG (1-18:1, 2-16:1, 3-18:1) transport, ER membrane-lipid particle (reversible) (r_3700_REV)
   triglyceride (1-18:1, 2-16:1, 3-18:1) [lipid particle] => triglyceride (1-18:1, 2-16:1, 3-18:1) [endoplasmic reticulum membrane]

2874. TAG (1-16:0, 2-18:1, 3-16:0) transport, ER membrane-lipid particle (r_3701)
   triglyceride (1-16:0, 2-18:1, 3-16:0) [endoplasmic reticulum membrane] => triglyceride (1-16:0, 2-18:1, 3-16:0) [lipid particle]

2875. TAG (1-16:0, 2-18:1, 3-16:0) transport, ER membrane-lipid particle (reversible) (r_3701_REV)
   triglyceride (1-16:0, 2-18:1, 3-16:0) [lipid particle] => triglyceride (1-16:0, 2-18:1, 3-16:0) [endoplasmic reticulum membrane]

2876. TAG (1-16:0, 2-18:1, 3-16:1) transport, ER membrane-lipid particle (r_3702)
   triglyceride (1-16:0, 2-18:1, 3-16:1) [endoplasmic reticulum membrane] => triglyceride (1-16:0, 2-18:1, 3-16:1) [lipid particle]

2877. TAG (1-16:0, 2-18:1, 3-16:1) transport, ER membrane-lipid particle (reversible) (r_3702_REV)
   triglyceride (1-16:0, 2-18:1, 3-16:1) [lipid particle] => triglyceride (1-16:0, 2-18:1, 3-16:1) [endoplasmic reticulum membrane]

2878. TAG (1-16:0, 2-18:1, 3-18:0) transport, ER membrane-lipid particle (r_3703)
   triglyceride (1-16:0, 2-18:1, 3-18:0) [endoplasmic reticulum membrane] => triglyceride (1-16:0, 2-18:1, 3-18:0) [lipid particle]

2879. TAG (1-16:0, 2-18:1, 3-18:0) transport, ER membrane-lipid particle (reversible) (r_3703_REV)
   triglyceride (1-16:0, 2-18:1, 3-18:0) [lipid particle] => triglyceride (1-16:0, 2-18:1, 3-18:0) [endoplasmic reticulum membrane]

2880. TAG (1-16:0, 2-18:1, 3-18:1) transport, ER membrane-lipid particle (r_3704)
   triglyceride (1-16:0, 2-18:1, 3-18:1) [endoplasmic reticulum membrane] => triglyceride (1-16:0, 2-18:1, 3-18:1) [lipid particle]

2881. TAG (1-16:0, 2-18:1, 3-18:1) transport, ER membrane-lipid particle (reversible) (r_3704_REV)
   triglyceride (1-16:0, 2-18:1, 3-18:1) [lipid particle] => triglyceride (1-16:0, 2-18:1, 3-18:1) [endoplasmic reticulum membrane]

2882. TAG (1-16:1, 2-18:1, 3-16:0) transport, ER membrane-lipid particle (r_3705)
   triglyceride (1-16:1, 2-18:1, 3-16:0) [endoplasmic reticulum membrane] => triglyceride (1-16:1, 2-18:1, 3-16:0) [lipid particle]

2883. TAG (1-16:1, 2-18:1, 3-16:0) transport, ER membrane-lipid particle (reversible) (r_3705_REV)
   triglyceride (1-16:1, 2-18:1, 3-16:0) [lipid particle] => triglyceride (1-16:1, 2-18:1, 3-16:0) [endoplasmic reticulum membrane]

2884. TAG (1-16:1, 2-18:1, 3-16:1) transport, ER membrane-lipid particle (r_3706)
   triglyceride (1-16:1, 2-18:1, 3-16:1) [endoplasmic reticulum membrane] => triglyceride (1-16:1, 2-18:1, 3-16:1) [lipid particle]

2885. TAG (1-16:1, 2-18:1, 3-16:1) transport, ER membrane-lipid particle (reversible) (r_3706_REV)
   triglyceride (1-16:1, 2-18:1, 3-16:1) [lipid particle] => triglyceride (1-16:1, 2-18:1, 3-16:1) [endoplasmic reticulum membrane]

2886. TAG (1-16:1, 2-18:1, 3-18:0) transport, ER membrane-lipid particle (r_3707)
   triglyceride (1-16:1, 2-18:1, 3-18:0) [endoplasmic reticulum membrane] => triglyceride (1-16:1, 2-18:1, 3-18:0) [lipid particle]

2887. TAG (1-16:1, 2-18:1, 3-18:0) transport, ER membrane-lipid particle (reversible) (r_3707_REV)
   triglyceride (1-16:1, 2-18:1, 3-18:0) [lipid particle] => triglyceride (1-16:1, 2-18:1, 3-18:0) [endoplasmic reticulum membrane]

2888. TAG (1-16:1, 2-18:1, 3-18:1) transport, ER membrane-lipid particle (r_3708)
   triglyceride (1-16:1, 2-18:1, 3-18:1) [endoplasmic reticulum membrane] => triglyceride (1-16:1, 2-18:1, 3-18:1) [lipid particle]

2889. TAG (1-16:1, 2-18:1, 3-18:1) transport, ER membrane-lipid particle (reversible) (r_3708_REV)
   triglyceride (1-16:1, 2-18:1, 3-18:1) [lipid particle] => triglyceride (1-16:1, 2-18:1, 3-18:1) [endoplasmic reticulum membrane]

2890. TAG (1-18:0, 2-18:1, 3-16:0) transport, ER membrane-lipid particle (r_3709)
   triglyceride (1-18:0, 2-18:1, 3-16:0) [endoplasmic reticulum membrane] => triglyceride (1-18:0, 2-18:1, 3-16:0) [lipid particle]

2891. TAG (1-18:0, 2-18:1, 3-16:0) transport, ER membrane-lipid particle (reversible) (r_3709_REV)
   triglyceride (1-18:0, 2-18:1, 3-16:0) [lipid particle] => triglyceride (1-18:0, 2-18:1, 3-16:0) [endoplasmic reticulum membrane]

2892. TAG (1-18:0, 2-18:1, 3-16:1) transport, ER membrane-lipid particle (r_3710)
   triglyceride (1-18:0, 2-18:1, 3-16:1) [endoplasmic reticulum membrane] => triglyceride (1-18:0, 2-18:1, 3-16:1) [lipid particle]

2893. TAG (1-18:0, 2-18:1, 3-16:1) transport, ER membrane-lipid particle (reversible) (r_3710_REV)
   triglyceride (1-18:0, 2-18:1, 3-16:1) [lipid particle] => triglyceride (1-18:0, 2-18:1, 3-16:1) [endoplasmic reticulum membrane]

2894. TAG (1-18:0, 2-18:1, 3-18:0) transport, ER membrane-lipid particle (r_3711)
   triglyceride (1-18:0, 2-18:1, 3-18:0) [endoplasmic reticulum membrane] => triglyceride (1-18:0, 2-18:1, 3-18:0) [lipid particle]

2895. TAG (1-18:0, 2-18:1, 3-18:0) transport, ER membrane-lipid particle (reversible) (r_3711_REV)
   triglyceride (1-18:0, 2-18:1, 3-18:0) [lipid particle] => triglyceride (1-18:0, 2-18:1, 3-18:0) [endoplasmic reticulum membrane]

2896. TAG (1-18:0, 2-18:1, 3-18:1) transport, ER membrane-lipid particle (r_3712)
   triglyceride (1-18:0, 2-18:1, 3-18:1) [endoplasmic reticulum membrane] => triglyceride (1-18:0, 2-18:1, 3-18:1) [lipid particle]

2897. TAG (1-18:0, 2-18:1, 3-18:1) transport, ER membrane-lipid particle (reversible) (r_3712_REV)
   triglyceride (1-18:0, 2-18:1, 3-18:1) [lipid particle] => triglyceride (1-18:0, 2-18:1, 3-18:1) [endoplasmic reticulum membrane]

2898. TAG (1-18:1, 2-18:1, 3-16:0) transport, ER membrane-lipid particle (r_3713)
   triglyceride (1-18:1, 2-18:1, 3-16:0) [endoplasmic reticulum membrane] => triglyceride (1-18:1, 2-18:1, 3-16:0) [lipid particle]

2899. TAG (1-18:1, 2-18:1, 3-16:0) transport, ER membrane-lipid particle (reversible) (r_3713_REV)
   triglyceride (1-18:1, 2-18:1, 3-16:0) [lipid particle] => triglyceride (1-18:1, 2-18:1, 3-16:0) [endoplasmic reticulum membrane]

2900. TAG (1-18:1, 2-18:1, 3-16:1) transport, ER membrane-lipid particle (r_3714)
   triglyceride (1-18:1, 2-18:1, 3-16:1) [endoplasmic reticulum membrane] => triglyceride (1-18:1, 2-18:1, 3-16:1) [lipid particle]

2901. TAG (1-18:1, 2-18:1, 3-16:1) transport, ER membrane-lipid particle (reversible) (r_3714_REV)
   triglyceride (1-18:1, 2-18:1, 3-16:1) [lipid particle] => triglyceride (1-18:1, 2-18:1, 3-16:1) [endoplasmic reticulum membrane]

2902. TAG (1-18:1, 2-18:1, 3-18:0) transport, ER membrane-lipid particle (r_3715)
   triglyceride (1-18:1, 2-18:1, 3-18:0) [endoplasmic reticulum membrane] => triglyceride (1-18:1, 2-18:1, 3-18:0) [lipid particle]

2903. TAG (1-18:1, 2-18:1, 3-18:0) transport, ER membrane-lipid particle (reversible) (r_3715_REV)
   triglyceride (1-18:1, 2-18:1, 3-18:0) [lipid particle] => triglyceride (1-18:1, 2-18:1, 3-18:0) [endoplasmic reticulum membrane]

2904. TAG (1-18:1, 2-18:1, 3-18:1) transport, ER membrane-lipid particle (r_3716)
   triglyceride (1-18:1, 2-18:1, 3-18:1) [endoplasmic reticulum membrane] => triglyceride (1-18:1, 2-18:1, 3-18:1) [lipid particle]

2905. TAG (1-18:1, 2-18:1, 3-18:1) transport, ER membrane-lipid particle (reversible) (r_3716_REV)
   triglyceride (1-18:1, 2-18:1, 3-18:1) [lipid particle] => triglyceride (1-18:1, 2-18:1, 3-18:1) [endoplasmic reticulum membrane]

2906. ergosteryl palmitoleate transport, ER membrane-lipid particle (r_3721)
   ergosteryl palmitoleate [endoplasmic reticulum membrane] => ergosteryl palmitoleate [lipid particle]

2907. ergosteryl palmitoleate transport, ER membrane-lipid particle (reversible) (r_3721_REV)
   ergosteryl palmitoleate [lipid particle] => ergosteryl palmitoleate [endoplasmic reticulum membrane]

2908. ergosteryl oleate transport, ER membrane-lipid particle (r_3722)
   ergosteryl oleate [endoplasmic reticulum membrane] => ergosteryl oleate [lipid particle]

2909. ergosteryl oleate transport, ER membrane-lipid particle (reversible) (r_3722_REV)
   ergosteryl oleate [lipid particle] => ergosteryl oleate [endoplasmic reticulum membrane]

2910. episteryl palmitoleate transport, ER membrane-lipid particle (r_3723)
   episteryl palmitoleate [endoplasmic reticulum membrane] => episteryl palmitoleate [lipid particle]

2911. episteryl palmitoleate transport, ER membrane-lipid particle (reversible) (r_3723_REV)
   episteryl palmitoleate [lipid particle] => episteryl palmitoleate [endoplasmic reticulum membrane]

2912. episteryl oleate transport, ER membrane-lipid particle (r_3724)
   episteryl oleate [endoplasmic reticulum membrane] => episteryl oleate [lipid particle]

2913. episteryl oleate transport, ER membrane-lipid particle (reversible) (r_3724_REV)
   episteryl oleate [lipid particle] => episteryl oleate [endoplasmic reticulum membrane]

2914. fecosteryl palmitoleate transport, ER membrane-lipid particle (r_3725)
   fecosteryl palmitoleate [endoplasmic reticulum membrane] => fecosteryl palmitoleate [lipid particle]

2915. fecosteryl palmitoleate transport, ER membrane-lipid particle (reversible) (r_3725_REV)
   fecosteryl palmitoleate [lipid particle] => fecosteryl palmitoleate [endoplasmic reticulum membrane]

2916. fecosteryl oleate transport, ER membrane-lipid particle (r_3726)
   fecosteryl oleate [endoplasmic reticulum membrane] => fecosteryl oleate [lipid particle]

2917. fecosteryl oleate transport, ER membrane-lipid particle (reversible) (r_3726_REV)
   fecosteryl oleate [lipid particle] => fecosteryl oleate [endoplasmic reticulum membrane]

2918. lanosteryl palmitoleate transport, ER membrane-lipid particle (r_3727)
   lanosteryl palmitoleate [endoplasmic reticulum membrane] => lanosteryl palmitoleate [lipid particle]

2919. lanosteryl palmitoleate transport, ER membrane-lipid particle (reversible) (r_3727_REV)
   lanosteryl palmitoleate [lipid particle] => lanosteryl palmitoleate [endoplasmic reticulum membrane]

2920. lanosteryl oleate transport, ER membrane-lipid particle (r_3728)
   lanosteryl oleate [endoplasmic reticulum membrane] => lanosteryl oleate [lipid particle]

2921. lanosteryl oleate transport, ER membrane-lipid particle (reversible) (r_3728_REV)
   lanosteryl oleate [lipid particle] => lanosteryl oleate [endoplasmic reticulum membrane]

2922. zymosteryl palmitoleate transport, ER membrane-lipid particle (r_3729)
   zymosteryl palmitoleate [endoplasmic reticulum membrane] => zymosteryl palmitoleate [lipid particle]

2923. zymosteryl palmitoleate transport, ER membrane-lipid particle (reversible) (r_3729_REV)
   zymosteryl palmitoleate [lipid particle] => zymosteryl palmitoleate [endoplasmic reticulum membrane]

2924. zymosteryl palmitoleate transport, ER membrane-cell envelope (r_3927)
   zymosteryl palmitoleate [endoplasmic reticulum membrane] => zymosteryl palmitoleate [cell envelope]

2925. zymosteryl palmitoleate transport, ER membrane-cell envelope (reversible) (r_3927_REV)
   zymosteryl palmitoleate [cell envelope] => zymosteryl palmitoleate [endoplasmic reticulum membrane]

2926. zymosteryl oleate transport, ER membrane-lipid particle (r_3730)
   zymosteryl oleate [endoplasmic reticulum membrane] => zymosteryl oleate [lipid particle]

2927. zymosteryl oleate transport, ER membrane-lipid particle (reversible) (r_3730_REV)
   zymosteryl oleate [lipid particle] => zymosteryl oleate [endoplasmic reticulum membrane]

2928. zymosteryl oleate transport, ER membrane-cell envelope (r_3928)
   zymosteryl oleate [endoplasmic reticulum membrane] => zymosteryl oleate [cell envelope]

2929. zymosteryl oleate transport, ER membrane-cell envelope (reversible) (r_3928_REV)
   zymosteryl oleate [cell envelope] => zymosteryl oleate [endoplasmic reticulum membrane]

2930. phosphatidylethanolamine (1-16:0, 2-16:1) transport, ER membrane-lipid particle (r_3739)
   phosphatidylethanolamine (1-16:0, 2-16:1) [endoplasmic reticulum membrane] => phosphatidylethanolamine (1-16:0, 2-16:1) [lipid particle]

2931. phosphatidylethanolamine (1-16:0, 2-16:1) transport, ER membrane-lipid particle (reversible) (r_3739_REV)
   phosphatidylethanolamine (1-16:0, 2-16:1) [lipid particle] => phosphatidylethanolamine (1-16:0, 2-16:1) [endoplasmic reticulum membrane]

2932. phosphatidylethanolamine (1-16:0, 2-16:1) transport, ER membrane-cell envelope (r_3885)
   phosphatidylethanolamine (1-16:0, 2-16:1) [endoplasmic reticulum membrane] => phosphatidylethanolamine (1-16:0, 2-16:1) [cell envelope]
   Genes: DRS2 [YAL026C]

2933. phosphatidylethanolamine (1-16:0, 2-16:1) transport, ER membrane-cell envelope (reversible) (r_3885_REV)
   phosphatidylethanolamine (1-16:0, 2-16:1) [cell envelope] => phosphatidylethanolamine (1-16:0, 2-16:1) [endoplasmic reticulum membrane]
   Genes: DRS2 [YAL026C]

2934. phosphatidylethanolamine (1-16:0, 2-16:1) transport, mitochondrial membrane-ER membrane (reversible) (r_3773_REV)
   phosphatidylethanolamine (1-16:0, 2-16:1) [endoplasmic reticulum membrane] => phosphatidylethanolamine (1-16:0, 2-16:1) [mitochondrial membrane]

2935. phosphatidylethanolamine (1-16:0, 2-16:1) transport, mitochondrial membrane-ER membrane (r_3773)
   phosphatidylethanolamine (1-16:0, 2-16:1) [mitochondrial membrane] => phosphatidylethanolamine (1-16:0, 2-16:1) [endoplasmic reticulum membrane]

2936. phosphatidylethanolamine (1-16:0, 2-16:1) transport, Golgi membrane-ER membrane (reversible) (r_3821_REV)
   phosphatidylethanolamine (1-16:0, 2-16:1) [endoplasmic reticulum membrane] => phosphatidylethanolamine (1-16:0, 2-16:1) [Golgi membrane]
   Genes: DRS2 [YAL026C]

2937. phosphatidylethanolamine (1-16:0, 2-16:1) transport, Golgi membrane-ER membrane (r_3821)
   phosphatidylethanolamine (1-16:0, 2-16:1) [Golgi membrane] => phosphatidylethanolamine (1-16:0, 2-16:1) [endoplasmic reticulum membrane]
   Genes: DRS2 [YAL026C]

2938. phosphatidylethanolamine (1-16:0, 2-16:1) transport, vacuolar membrane-ER membrane (reversible) (r_3853_REV)
   phosphatidylethanolamine (1-16:0, 2-16:1) [endoplasmic reticulum membrane] => phosphatidylethanolamine (1-16:0, 2-16:1) [vacuolar membrane]

2939. phosphatidylethanolamine (1-16:0, 2-16:1) transport, vacuolar membrane-ER membrane (r_3853)
   phosphatidylethanolamine (1-16:0, 2-16:1) [vacuolar membrane] => phosphatidylethanolamine (1-16:0, 2-16:1) [endoplasmic reticulum membrane]

2940. phosphatidylethanolamine (1-16:1, 2-16:1) transport, ER membrane-lipid particle (r_3740)
   phosphatidylethanolamine (1-16:1, 2-16:1) [endoplasmic reticulum membrane] => phosphatidylethanolamine (1-16:1, 2-16:1) [lipid particle]

2941. phosphatidylethanolamine (1-16:1, 2-16:1) transport, ER membrane-lipid particle (reversible) (r_3740_REV)
   phosphatidylethanolamine (1-16:1, 2-16:1) [lipid particle] => phosphatidylethanolamine (1-16:1, 2-16:1) [endoplasmic reticulum membrane]

2942. phosphatidylethanolamine (1-16:1, 2-16:1) transport, ER membrane-cell envelope (r_3886)
   phosphatidylethanolamine (1-16:1, 2-16:1) [endoplasmic reticulum membrane] => phosphatidylethanolamine (1-16:1, 2-16:1) [cell envelope]
   Genes: DRS2 [YAL026C]

2943. phosphatidylethanolamine (1-16:1, 2-16:1) transport, ER membrane-cell envelope (reversible) (r_3886_REV)
   phosphatidylethanolamine (1-16:1, 2-16:1) [cell envelope] => phosphatidylethanolamine (1-16:1, 2-16:1) [endoplasmic reticulum membrane]
   Genes: DRS2 [YAL026C]